# RNA processing > RNA 3'-end processing > snRNA maturation > DSP snRNA processing complex > component DSP3/SIEL

Organism: Oryza alta
Source: MapMan bin assignment (PLAZA 5.0)

Genes assigned to this bin (2):
- GWHGAZTO001838
- GWHGAZTO023410

Identifier: 16.3.2.1.3
Parent bin: RNA processing > RNA 3'-end processing > snRNA maturation > DSP snRNA processing complex
